Propanoate degradation in Azohydromonas caseinilytica

Class: Organic acid metabolism. Proteins placed by automatic annotation (unreviewed entries).

Member: aconitate hydratase (EC 4.2.1.3); 2-methylisocitrate dehydratase (EC 4.2.1.99). Genes: acnB (HHL10_11190, A0A848F847)
  citrate = D-threo-isocitrate [RHEA:10336]
  (2S,3R)-3-hydroxybutane-1,2,3-tricarboxylate = 2-methyl-cis-aconitate + H2O [RHEA:17941]
